L-methionine biosynthesis via salvage pathway in Zonotrichia albicollis

Class: Amino-acid biosynthesis. Proteins placed by automatic annotation (unreviewed entries).

Sub-pathway: S-methyl-5-thio-alpha-D-ribose 1-phosphate from S-methyl-5'-thioadenosine (phosphorylase route)
Step 1 of 1: S-methyl-5'-thioadenosine phosphorylase (EC 2.4.2.28). Genes: MTAP (A0A8D2M858)
  S-methyl-5'-thioadenosine + phosphate = 5-(methylsulfanyl)-alpha-D-ribose 1-phosphate + adenine [RHEA:11852]

Sub-pathway: L-methionine from S-methyl-5-thio-alpha-D-ribose 1-phosphate
Step 2 of 6: methylthioribulose 1-phosphate dehydratase (EC 4.2.1.109). Genes: APIP (A0A8D2N5S7)
  5-(methylsulfanyl)-D-ribulose 1-phosphate = 5-methylsulfanyl-2,3-dioxopentyl phosphate + H2O [RHEA:15549]
Step 3 of 6: acireductone synthase (EC 3.1.3.77). Genes: ENOPH1 (A0A8D2NBQ0)
  5-methylsulfanyl-2,3-dioxopentyl phosphate + H2O = 1,2-dihydroxy-5-(methylsulfanyl)pent-1-en-3-one + phosphate [RHEA:21700]
Step 5 of 6: acireductone dioxygenase (Fe(2+)-requiring) (EC 1.13.11.54); acireductone dioxygenase (Ni(2+)-requiring) (EC 1.13.11.53). Genes: ADI1 (A0A8D2NI89)
  1,2-dihydroxy-5-(methylsulfanyl)pent-1-en-3-one + O2 = 4-methylsulfanyl-2-oxobutanoate + formate + 2 H(+) [RHEA:24504]
  1,2-dihydroxy-5-(methylsulfanyl)pent-1-en-3-one + O2 = 3-(methylsulfanyl)propanoate + CO + formate + 2 H(+) [RHEA:14161]
